N-acetylmuramate degradation in Micromonospora avicenniae

Class: Amino-sugar metabolism. Proteins placed by automatic annotation (unreviewed entries).

Member: N-acetylmuramic acid 6-phosphate etherase (EC 4.2.1.126). Genes: murQ (SAMN05444858_11458, A0A1N7CVH5)
  N-acetyl-D-muramate 6-phosphate + H2O = N-acetyl-D-glucosamine 6-phosphate + (R)-lactate [RHEA:26410]
